Organism: Stygiolobus azoricus FC6, genome GCF_009729035.1 (Crenarchaeota); 5 of 5 orthologous groups of one pathway present.

- GcvP1, Glycine cleavage system protein P (pyridoxal-binding), N-terminal domain (COG0403; EC 1.4.4.2): D1868_RS04750 (WP_156006054.1, 456 aa)
- GcvP2, Glycine cleavage system protein P (pyridoxal-binding), C-terminal domain (COG1003; EC 1.4.4.2): D1868_RS04755 (WP_156006056.1, 504 aa)
- GcvT, Glycine cleavage system protein T (aminomethyltransferase) (COG0404; EC 2.1.2.10): D1868_RS04745 (WP_156006052.1, 347 aa)
- GcvH, Glycine cleavage system protein H (lipoate-binding) (COG0509): D1868_RS04740 (WP_156006050.1, 140 aa), D1868_RS09885 (WP_156007719.1, 148 aa), D1868_RS09890 (WP_156007720.1, 136 aa)
- Lpd, Dihydrolipoyl dehydrogenase (COG1249; EC 1.8.1.4): D1868_RS04025 (WP_156005792.1, 455 aa), D1868_RS05365 (WP_231112477.1, 452 aa), D1868_RS09965 (WP_156007735.1, 439 aa), D1868_RS10055 (WP_156007750.1, 410 aa), D1868_RS11210 (WP_231112385.1, 73 aa)

Pathway or system: Glycine cleavage.
